Phospholipid metabolism in Marinomonas polaris DSM 16579

Class: Lipid metabolism. Proteins placed by automatic annotation (unreviewed entries).

Member: phosphate acyltransferase (EC 2.3.1.274). Genes: plsX (SAMN02745753_01534, A0A1M4ZYF4)
  a fatty acyl-[ACP] + phosphate = an acyl phosphate + holo-[ACP] [RHEA:42292]
